# O-Antigen nucleotide sugar biosynthesis - Mycetohabitans endofungorum B60
KEGG pathway menf00541
Organism: Mycetohabitans endofungorum B60
Projected from a reference pathway through KEGG orthologs, so not all of it need apply to this organism.
Only part of this genome's gene assignments is listed here.
Class: Metabolism > Glycan biosynthesis and metabolism

Reactions
- D-glycero-beta-D-manno-Heptose 1-phosphate => ADP-D-glycero-beta-D-manno-heptose. ATP + D-glycero-beta-D-manno-Heptose 1-phosphate <=> Diphosphate + ADP-D-glycero-beta-D-manno-heptose (R05644, EC 2.7.7.70). Catalysed by D-glycero-beta-D-manno-heptose 1-phosphate adenylyltransferase: rfaE2 (IHE33_11110).
- 3-Deoxy-D-manno-octulosonate => CMP-3-deoxy-D-manno-octulosonate. CTP + 3-Deoxy-D-manno-octulosonate <=> Diphosphate + CMP-3-deoxy-D-manno-octulosonate (R03351, EC 2.7.7.38). Catalysed by 3-deoxy-manno-octulosonate cytidylyltransferase (CMP-KDO synthetase): kdsB (IHE33_03060).
- N-Acetyl-alpha-D-glucosamine 1-phosphate => UDP-N-acetyl-alpha-D-glucosamine. UTP + N-Acetyl-alpha-D-glucosamine 1-phosphate <=> Diphosphate + UDP-N-acetyl-alpha-D-glucosamine (R00416, EC 2.7.7.23). Catalysed by bifunctional UDP-N-acetylglucosamine pyrophosphorylase / glucosamine-1-phosphate N-acetyltransferase: glmU (IHE33_01010).
